MapMan bin: Carbohydrate metabolism > nucleotide sugar biosynthesis > UDP-N-acetylglucosamine biosynthesis > de novo biosynthesis > glucosamine 6-phosphate N-acetyltransferase
Species: Vanilla planifolia
Database: MapMan bin assignment (PLAZA 5.0)
Identifier: 3.13.9.1.2
Parent bin: Carbohydrate metabolism > nucleotide sugar biosynthesis > UDP-N-acetylglucosamine biosynthesis > de novo biosynthesis

Genes assigned to this bin (1):
- HPP92_015765
